Organism: Rhodoferax fermentans. Proteins placed by automatic annotation (unreviewed entries).

Sub-pathway: L-homoserine from L-aspartate
Step 1 of 3: aspartate kinase (EC 2.7.2.4). Genes: RF819_17720 (A0A1T1AW29)
  L-aspartate + ATP = 4-phospho-L-aspartate + ADP [RHEA:23776]
Step 2 of 3: aspartate-semialdehyde dehydrogenase (EC 1.2.1.11). Genes: asd (RF819_05540, A0A1T1AQ90)
  L-aspartate 4-semialdehyde + phosphate + NADP(+) = 4-phospho-L-aspartate + NADPH + H(+) [RHEA:24284]

Sub-pathway: O-succinyl-L-homoserine from L-homoserine
Step 1 of 1: homoserine O-succinyltransferase (EC 2.3.1.46). Genes: metXS (RF819_09080, A0A1T1ARY0)
  L-homoserine + succinyl-CoA = O-succinyl-L-homoserine + CoA [RHEA:22008]

Sub-pathway: L-homocysteine from O-succinyl-L-homoserine
Step 1 of 1. Genes: metZ (RF819_18525, A0A1T1AWJ5)
  O-succinyl-L-homoserine + hydrogen sulfide = L-homocysteine + succinate [RHEA:27826]

Sub-pathway: L-methionine from L-homocysteine (MetH route)
Step 1 of 1: methionine synthase (EC 2.1.1.13). Genes: RF819_13450 (A0A1T1AU19)
  (6S)-5-methyl-5,6,7,8-tetrahydrofolate + L-homocysteine = (6S)-5,6,7,8-tetrahydrofolate + L-methionine [RHEA:11172]

Not placed at a step:
Other members. Genes: RF819_17175 (A0A1T1AW77)

Pathway: L-methionine biosynthesis via de novo pathway (amino-acid biosynthesis) in Rhodoferax fermentans.
